# Starch and sucrose metabolism - Thioalkalivibrio paradoxus
KEGG pathway tti00500
Organism: Thioalkalivibrio paradoxus (Prokaryotes > Bacteria > other Gammaproteobacteria > Thioalkalivibrio)
Genes are placed on KEGG's reference pathway by orthology. The organism may not use every step.
Class: Metabolism > Carbohydrate metabolism

Trehalose biosynthesis, D-glucose-1P => trehalose (module M00565, complete in this genome)
(1) D-Glucose 1-phosphate => ADP-glucose. ATP + D-Glucose 1-phosphate <=> Diphosphate + ADP-glucose (R00948, EC 2.7.7.27). Catalysed by glucose-1-phosphate adenylyltransferase: glgC (THITH_10065), THITH_10875.
(2) ADP-glucose => Amylose. ADP-glucose + Amylose <=> ADP + Amylose (R02421, EC 2.4.1.21). Catalysed by starch synthase: THITH_13605.
(3) Amylose <=> Starch (R02110, EC 2.4.1.18). Catalysed by 1,4-alpha-glucan branching enzyme: THITH_10070.
(4) Starch => Maltodextrin. Starch + n H2O <=> (n+1) Maltodextrin (R11261, EC 3.2.1.68). Catalysed by isoamylase: THITH_11260.
(5) Maltodextrin <=> 1-alpha-D-[(1->4)-alpha-D-Glucosyl](n-1)-alpha-D-glucopyranoside (R01824, EC 5.4.99.15). Catalysed by (1->4)-alpha-D-glucan 1-alpha-D-glucosylmutase: THITH_11265.
(6) 1-alpha-D-[(1->4)-alpha-D-Glucosyl](n-1)-alpha-D-glucopyranoside => alpha,alpha-Trehalose. 1-alpha-D-[(1->4)-alpha-D-Glucosyl](n-1)-alpha-D-glucopyranoside + H2O <=> alpha,alpha-Trehalose + Maltodextrin (R11256, EC 3.2.1.141). Catalysed by maltooligosyltrehalose trehalohydrolase: THITH_11270.

Glycogen degradation, glycogen => glucose-6P (module M00855, partly present)
(1) Starch => D-Glucose 1-phosphate. Starch + Orthophosphate <=> Amylose + D-Glucose 1-phosphate (R02111, EC 2.4.1.1). Catalysed by glycogen phosphorylase: THITH_10390, THITH_14070, THITH_16345; 4-alpha-glucanotransferase: THITH_10055.
(2) D-Glucose 1-phosphate <=> D-Glucose 6-phosphate (R08639, EC 5.4.2.2). Catalysed by phosphoglucomutase: THITH_09415; phosphomannomutase / phosphoglucomutase: THITH_00420.

Further reactions
  D-Glucose 1-phosphate => UDP-glucose. UTP + D-Glucose 1-phosphate <=> Diphosphate + UDP-glucose (R00289, EC 2.7.7.9). Catalysed by UTP--glucose-1-phosphate uridylyltransferase: THITH_07995.
  D-Glucose => D-Glucose 6-phosphate. ATP + D-Glucose <=> ADP + D-Glucose 6-phosphate (R00299, EC 2.7.1.2). Catalysed by glucokinase: THITH_06275.
  D-Glucose 6-phosphate <=> D-Fructose 6-phosphate (R00771, EC 5.3.1.9). Catalysed by glucose-6-phosphate isomerase: THITH_13600.
  Maltose => D-Glucose + Amylose. Amylose + n D-Glucose <=> n Maltose (R05196, EC 2.4.1.25). Catalysed by 4-alpha-glucanotransferase: THITH_10055.
  UDP-glucose => Sucrose 6'-phosphate. UDP-glucose + D-Fructose 6-phosphate <=> UDP + Sucrose 6'-phosphate (R00766, EC 2.4.1.14). Catalysed by sucrose-phosphate synthase: THITH_16115.
  Sucrose => D-Glucose + D-Fructose. Sucrose + H2O <=> D-Fructose + D-Glucose (R00801, EC 3.2.1.26). Catalysed by beta-fructofuranosidase: THITH_11585.
  D-Fructose => D-Fructose 6-phosphate. ATP + D-Fructose <=> ADP + D-Fructose 6-phosphate (R00760, EC 2.7.1.4). Catalysed by fructokinase: THITH_17225.
  Sucrose 6-phosphate => D-Fructose + D-Glucose 6-phosphate. Sucrose 6-phosphate + H2O <=> D-Fructose + D-Glucose 6-phosphate (R03921, EC 3.2.1.26). Catalysed by beta-fructofuranosidase: THITH_11585.
  Sucrose => D-Fructose + Amylose. Sucrose + Amylose <=> D-Fructose + Amylose (R01823, EC 2.4.1.4). Catalysed by amylosucrase: THITH_13535.

Modules complete in this genome
  Trehalose biosynthesis, D-glucose-1P => trehalose (M00565)
  Glycogen biosynthesis, glucose-1P => glycogen/starch (M00854)
